# Lrriq3
Organism: Mus musculus (translated from human by orthology)
Identifier: Q14DL3
Protein name: Leucine-rich repeat and IQ domain-containing protein 3

Regulation collected from pathway and interaction resources:
- Binding partners, no direction known: Nck2 [HINT, IntAct; PMID 26871637, 25416956]